A KEGG organism pathway
Organism: Bradysia coprophila (Eukaryotes > Animals > Insects > Diptera)
The steps and any description are KEGG's general ones. This genome's genes are matched to them by orthology.

## Interactions and regulation (reference wiring, genes placed by orthology)
- Key: -> activation, -| inhibition, => induced expression, =| repressed expression, --- binding, -+- dissociation, ..> indirect effect, -/- lost interaction, ... state change.
- Cbp80 --- Cbp20; Upf1
- Cpsf5 --- Cpsf6
- the complex of Fip1 + Cpsf73 + Cpsf100 + Cpsf160 + Clp --- the complex of Wdr33 + 119076339 [WDR82]/119078534 [WDR82] + 119074653 [PPP1C]/119076102 [PPP1C]/119078339 [PPP1C] + Ssu72
- sbr --- Nxt1
- Sym --- the complex of CstF50 + CstF64 + su(f)
- eRF1 --- the complex of Upf1 + Upf2 + 119074081 [UPF3]
- the complex of Upf1 + Upf2 + 119074081 [UPF3] --- eRF3
- nonC --- mts/tws/119084151 [PPP2R3]
- nonC -> Upf1 (phosphorylation, binding/association)
- mts/tws/119084151 [PPP2R3] --- Smg5; Smg6
- Smg5 --- Upf1
- Smg6 --- Upf1
- HBS1 --- pelo

## Genes
- Rnmt (119082998): mRNA cap guanine-N7 methyltransferase [K00565; EC 2.1.1.56]
- eRF1 (119072337): peptide chain release factor subunit 1 [K03265]
- eRF3 (119066759): peptide chain release factor subunit 3 [K03267]
- tws (119067082): serine/threonine-protein phosphatase 2A regulatory subunit B [K04354]
- mts (119077093): serine/threonine-protein phosphatase PP2A [K04382; EC 3.1.3.16]
- Sym (119074743): symplekin [K06100]
- 119074653: serine/threonine-protein phosphatase alpha-2 isoform [K06269; EC 3.1.3.16]
- 119076102: serine/threonine-protein phosphatase PP1-beta catalytic subunit isoform X1 [K06269; EC 3.1.3.16]
- 119078339: serine/threonine-protein phosphatase alpha-2 isoform-like [K06269; EC 3.1.3.16]
- pelo (119084627): protein pelota [K06965]
- nonC (119081602): serine/threonine-protein kinase Smg1 [K08873; EC 2.7.11.1]
- Smg6 (119070028): protein SMG6 [K11124; EC 3.1.-.-]
- Smg5 (119082088): protein SMG5 [K11125]
- 119084151: serine/threonine-protein phosphatase 2A regulatory subunit B'' subunit alpha [K11583]
- 119075991: spliceosome RNA helicase DDX39B-like [K12812; EC 5.6.2.7]
- Hel25E (119076327): ATP-dependent RNA helicase WM6 [K12812; EC 5.6.2.7]
- tsu (119067661): RNA-binding protein 8A [K12876]
- 119068919: protein mago nashi-like [K12877]
- mago (119085341): protein mago nashi [K12877]
- 119085444: THO complex subunit 4A-like [K12881]
- Cbp80 (119084314): nuclear cap-binding protein subunit 1 [K12882]
- Cbp20 (119071602): nuclear cap-binding protein subunit 2 [K12883]
- 119076419: eukaryotic initiation factor 4A-III [K13025; EC 5.6.2.7]
- caz (119068764): RNA-binding protein FUS [K13098]
- Pnn (119075796): pinin [K13114]
- Srrm1 (119077481): serine/arginine repetitive matrix protein 1 [K13171]
- mRNA-cap (119070255): mRNA-capping enzyme [K13917; EC 2.7.7.50, 3.6.1.74]
- 119076789: probable tyrosine-protein phosphatase F54C8.4 [K13917; EC 2.7.7.50, 3.6.1.74]
- sbr (119076039): nuclear RNA export factor [K14284]
- Nxt1 (119085342): NTF2-related export protein 1/2 [K14285]
- Pym (119079492): partner of Y14 and mago [K14294]
- btz (119083144): protein CASC3 [K14323]
- RnpS1 (119073880): RNA-binding protein with serine-rich domain 1 [K14325]
- Upf1 (119077964): regulator of nonsense transcripts 1 homolog [K14326; EC 5.6.2.5, 5.6.2.3]
- Upf2 (119067669): regulator of nonsense transcripts 2 [K14327]
- 119074081: regulator of nonsense transcripts 3 [K14328]
- hrg (119071186): poly(A) polymerase type 3 isoform X1 [K14376; EC 2.7.7.19]
- Pabp2 (119081071): polyadenylate-binding protein 2 [K14396]
- Cpsf5 (119073608): cleavage and polyadenylation specificity factor subunit 5 [K14397]
- Cpsf6 (119073260): cleavage and polyadenylation specificity factor subunit 6/7 [K14398]
- cbc (119075484): protein CLP1 homolog isoform X1 [K14399; EC 2.7.1.78]
- Cpsf160 (119076249): cleavage and polyadenylation specificity factor subunit 1 [K14401]
- Cpsf100 (119072869): cleavage and polyadenylation specificity factor subunit 2 [K14402]
- Cpsf73 (119068629): cleavage and polyadenylation specificity factor subunit 3 [K14403; EC 3.1.27.-]
- Clp (119066526): cleavage and polyadenylation specificity factor subunit 4 [K14404]
- Fip1 (119077685): pre-mRNA 3'-end-processing factor FIP1 [K14405]
- CstF50 (119073862): cleavage stimulation factor subunit 1 [K14406]
- CstF64 (119068583): cleavage stimulation factor subunit 2 [K14407]
- su(f) (119073389): cleavage stimulation factor subunit 3 [K14408]
- 119085045: heterogeneous nuclear ribonucleoprotein 27C-like isoform X1 [K14411]
- HBS1 (119082221): elongation factor 1 alpha-like protein [K14416]
- 119076339: WD repeat-containing protein 82 [K14962]
- 119078534: WD repeat-containing protein 82-like [K14962]
- Wdr33 (119078062): polyadenylation factor subunit 2 [K15542]
- Ssu72 (119084331): RNA polymerase II subunit A C-terminal domain phosphatase SSU72 [K15544; EC 3.1.3.16]
- 119068557: DEAD-box helicase Dbp80-like [K18655; EC 5.6.2.7]
- 119068772: DEAD-box helicase Dbp80-like [K18655; EC 5.6.2.7]
- 119070785: DEAD-box helicase Dbp80-like [K18655; EC 5.6.2.7]
- Gle1 (119067398): nucleoporin GLE1 [K18723]

Name of this pathway: mRNA surveillance pathway - Bradysia coprophila
KEGG pathway bcoo03015
Class: Genetic Information Processing > Translation

The mRNA surveillance pathway is a quality control mechanism that detects and degrades abnormal mRNAs. These pathways include nonsense-mediated mRNA decay (NMD), nonstop mRNA decay (NSD), and no-go decay (NGD). NMD is a mechanism that eliminates mRNAs containing premature translation-termination codons (PTCs). In vertebrates, PTCs trigger efficient NMD when located upstream of an exon junction complex (EJC). Upf3, together with Upf1 and Upf2, may signal the presence of the PTC to the 5'end of the transcript, resulting in decapping and rapid exonucleolytic digestion of the mRNA. In the NSD pathway, which targets mRNAs lacking termination codons, the ribosome is believed to translate through the 3' untranslated region and stall at the end of the poly(A) tail. NSD involves an eRF3-like protein, Ski7p, which is hypothesized to bind the empty A site of the ribosome and recruit the exosome to degrade the mRNA from the 3' end. NGD targets mRNAs with stalls in translation elongation for endonucleolytic cleavage in a process involving the Dom34 and Hbs1 proteins.
